A KEGG organism pathway
Organism: Pseudomyxococcus flavus (Prokaryotes > Bacteria > Myxococcota > Pseudomyxococcus)
Derived from the reference map by orthology, which does not show that the pathway is active here.
Only part of this genome's gene assignments is listed here.

[Interactions and regulation (reference wiring, genes placed by orthology)]
  Orthophosphate is linked to VZL07_00400 [phoR]/VZL07_15175 [phoR] (relation type not given).

[Genes]
  VZL07_36155: CheR family methyltransferase [K00575; EC 2.1.1.80]
  wecB (VZL07_19795): UDP-N-acetylglucosamine 2-epimerase (non-hydrolysing) [K01791; EC 5.1.3.14]
  dnaA (VZL07_14365): chromosomal replication initiator protein [K02313]
  VZL07_38810: hypothetical protein [K02651]
  VZL07_05305: sigma-54 dependent transcriptional regulator [K02667]
  rpoN (VZL07_19595): RNA polymerase sigma-54 factor [K03092]
  VZL07_35800: chemotaxis protein CheA [K03407; EC 2.7.13.3]
  VZL07_36165: response regulator [K03407; EC 2.7.13.3]
  uraH (VZL07_05860): 5-hydroxyisourate hydrolase [K07127; EC 3.5.2.17]
  msrP (VZL07_06670): methionine sulfoxide reductase catalytic subunit [K07147; EC 1.8.-.-]
  VZL07_32675: M15 family metallopeptidase [K07260; EC 3.4.17.14]
  VZL07_00400: ATP-binding protein [K07636; EC 2.7.13.3]
  VZL07_15175: ATP-binding protein [K07636; EC 2.7.13.3]
  ddpX (VZL07_08700): zinc D-Ala-D-Ala dipeptidase [K08641; EC 3.4.13.22]
  VZL07_18105: two-component system, OmpR family, response regulator SaeR [K10682]

The pathway described above: Two-component system - Pseudomyxococcus flavus
KEGG pathway pfly02020
Class: Environmental Information Processing > Signal transduction
